A KEGG organism pathway
Organism: Maribacter litopenaei (Prokaryotes > Bacteria > Bacteroidota > Maribacter)
The steps and any description are KEGG's general ones. This genome's genes are matched to them by orthology.
Only part of this genome's gene assignments is listed here.

Reactions:
* Trinitrotoluene => 4-Hydroxylamino-2,6-dinitrotoluene. Trinitrotoluene + 2 NADPH + 2 H+ <=> 4-Hydroxylamino-2,6-dinitrotoluene + 2 NADP+ + H2O (R08014, EC 1.-.-.-). Catalysed by N-ethylmaleimide reductase: NYZ99_10215.
* Trinitrotoluene => 4-Hydroxylamino-2,6-dinitrotoluene. Trinitrotoluene + 2 NADH + 2 H+ <=> 4-Hydroxylamino-2,6-dinitrotoluene + 2 NAD+ + H2O (R08017, EC 1.-.-.-). Catalysed by N-ethylmaleimide reductase: NYZ99_10215.
* Trinitrotoluene => 2-Hydroxylamino-4,6-dinitrotoluene. Trinitrotoluene + 2 NADH + 2 H+ <=> 2-Hydroxylamino-4,6-dinitrotoluene + 2 NAD+ + H2O (R08042, EC 1.-.-.-). Catalysed by N-ethylmaleimide reductase: NYZ99_10215.

Name of this pathway: Nitrotoluene degradation - Maribacter litopenaei
KEGG pathway mlio00633
Class: Metabolism > Xenobiotics biodegradation and metabolism
